A KEGG organism pathway
Organism: Equus przewalskii (Przewalski's horse) (Eukaryotes > Animals > Mammals > Perissodactyla)
Genes are placed on KEGG's reference pathway by orthology. The organism may not use every step.

Interactions and regulation (reference wiring, genes placed by orthology):
* Ethanol inhibits GRIN1 group (GRIN1, GRIN2A, GRIN2B, GRIN2C, GRIN2D, GRIN3A, GRIN3B).
* HDAC1 group (HDAC1, HDAC2, HDAC3, HDAC5, HDAC4, HDAC6, HDAC7, HDAC8, HDAC9, HDAC10, HDAC11) binds the complex of MACROH2A1 group (MACROH2A1, H2AC21, MACROH2A2, H2AZ2, H2AZ1, H2AC25, H2AC12, H2AL3, H2AJ, H2AB1, H2AX, 103543233 [H2A], 103543494 [H2A], 103547604 [H2A], 103547608 [H2A], 103556151 [H2A], 103556153 [H2A], 103562039 [H2A], 103563928 [H2A], 103563931 [H2A], 103565197 [H2A], 103565202 [H2A], 103565205 [H2A], 103565208 [H2A], 103565440 [H2A], 103565442 [H2A], 103565448 [H2A], 103565454 [H2A], 103565456 [H2A], 139077284 [H2A], 139077288 [H2A], 139077434 [H2A], 139081026 [H2A], 139081445 [H2A]) + H2BC21 group (H2BC21, H2BK1, 103539999 [H2B], 103541127 [H2B], 103542737 [H2B], 103542738 [H2B], 103547603 [H2B], 103556152 [H2B], 103556168 [H2B], 103560825 [H2B], 103560826 [H2B], 103563925 [H2B], 103565188 [H2B], 103565192 [H2B], 103565194 [H2B], 103565198 [H2B], 103565199 [H2B], 103565203 [H2B], 103565206 [H2B], 103565439 [H2B], 103565443 [H2B], 103565449 [H2B], 103565458 [H2B], 139073278 [H2B], 139077435 [H2B], 139077436 [H2B], 139080962 [H2B], 139080967 [H2B], 139081161 [H2B], 139081417 [H2B], 139081446 [H2B]).
* HAT1 binds the complex of H4C15 group (H4C15, H4C16, 103556157 [H4], 103563926 [H4], 103565186 [H4], 103565193 [H4], 103565204 [H4], 103565207 [H4], 103565444 [H4], 103565445 [H4], 139073300 [H4], 139081442 [H4]) + H3-3B group (H3-3B, H3-4, H3C10, H3-3A, 103565208 [H2A], 103540001 [H3], 103547606 [H3], 103555951 [H3], 103556155 [H3], 103556158 [H3], 103562558 [H3], 103565196 [H3], 103565451 [H3], 139073311 [H3], 139077283 [H3], 139077285 [H3], 139077286 [H3], 139077287 [H3], 139081443 [H3], 139081444 [H3]).
* Dopamine activates DRD2 and DRD1.
* DRD2 activates GNAI1 group (GNAI1, GNAI3, GNAI2, GNAO1, GNB1, GNB2, GNB3, GNB4, GNB5, GNG2, GNG3, GNG4, GNG5, GNG7, GNG8, GNG11, GNG14, GNG12, GNG13, GNGT1, GNGT2).
* GNAI1 group activates ADCY5.
* ADCY5 activates 3',5'-Cyclic AMP.
* 3',5'-Cyclic AMP activates PRKACB/PRKACA.
* PRKACB/PRKACA activates CREB1 group (CREB1, ATF2, ATF4, CREB3L3, CREB3L4, CREB3, CREB3L2, CREB3L1, CREB5, ATF6B) by phosphorylation.
* CREB1 group induces expression of CRH, NPY and BDNF.
* BDNF activates NTRK2.
* DRD1 activates 103547036 [GNAS]/103565402 [GNAS].
* 103547036 [GNAS]/103565402 [GNAS] activates ADCY5.
* Ethanol inhibits SLC29A3/SLC29A2/SLC29A1.
* Adenosine activates ADORA2A/ADORA2B.
* ADORA2A/ADORA2B activates 103547036 [GNAS]/103565402 [GNAS].
* SOS1/SOS2 activates HRAS group (HRAS, KRAS, NRAS, 139085032 [KRAS]).
* HRAS group activates ARAF/BRAF/RAF1.
* ARAF/BRAF/RAF1 activates MAP2K1 by phosphorylation.
* MAP2K1 activates MAPK3/MAPK1 by phosphorylation.
* MAPK3/MAPK1 indirectly induces expression of PDYN.
* CALM3 group (CALM3, CALML5, CALML3, CALM1, CALM2, CALML4, CALML6, 139081849 [CALM]) activates CAMKK1/CAMKK2 and HRAS group.
* MAPK3/MAPK1 indirectly activates CREB1 group.
* CREB1 group induces expression of FOSB.
* CAMKK1/CAMKK2 activates CAMK4.
* CAMK4 activates CREB1 group by phosphorylation.
* PKIA inhibits PRKACB/PRKACA.
* PRKACB/PRKACA activates PPP1R1B and GRIN1 group by phosphorylation.
* PPP1R1B inhibits PPP1CC/PPP1CB/PPP1CA.
* PPP1CC/PPP1CB/PPP1CA inhibits GRIN1 group by dephosphorylation.

Genes:
* MAOA (103540167): monoamine oxidase [K00274; EC 1.4.3.4]
* MAOB (103565966): monoamine oxidase [K00274; EC 1.4.3.4]
* TH (103545553): tyrosine 3-monooxygenase [K00501; EC 1.14.16.2]
* CAMKK1 (103558305): calcium/calmodulin-dependent protein kinase kinase 1 [K00908; EC 2.7.11.17]
* DDC (103558736): aromatic-L-amino-acid decarboxylase-like [K01593; EC 4.1.1.28, 4.1.1.105]
* DDC (103563419): dopa decarboxylase [K01593; EC 4.1.1.28, 4.1.1.105]
* CALM3 (103544963): calmodulin-alpha-like [K02183]
* CALML5 (103548885): calmodulin like 5 [K02183]
* CALML3 (103548886): calmodulin like 3 [K02183]
* CALM1 (103549905): calmodulin 1 [K02183]
* CALM2 (103558105): calmodulin 2 [K02183]
* CALML4 (103564053): calmodulin-like protein 4 [K02183]
* CALML6 (103567415): calmodulin like 6 [K02183]
* 139081849: calmodulin-1 [K02183]
* HRAS (103567332): HRas proto-oncogene, GTPase [K02833]
* SOS1 (103553088): SOS Ras/Rac guanine nucleotide exchange factor 1 [K03099]
* SOS2 (103556123): SOS Ras/Rho guanine nucleotide exchange factor 2 [K03099]
* DRD1 (103565152): dopamine receptor D1 [K04144]
* DRD2 (103567933): dopamine receptor D2 [K04145]
* ADORA2A (103561852): adenosine A2a receptor [K04266]
* ADORA2B (103560476): adenosine A2b receptor [K04267]
* PRKACB (103557289): protein kinase cAMP-activated catalytic subunit beta [K04345; EC 2.7.11.11]
* PRKACA (103565953): protein kinase cAMP-activated catalytic subunit alpha [K04345; EC 2.7.11.11]
* GNG14 (103542772): guanine nucleotide-binding protein G(I)/G(S)/G(O) subunit gamma-7 [K04347]
* GNG12 (103564847): G protein subunit gamma 12 [K04347]
* BDNF (103552694): brain derived neurotrophic factor [K04355]
* NTRK2 (103551809): neurotrophic receptor tyrosine kinase 2 [K04360; EC 2.7.10.1]
* GRB2 (103546580): growth factor receptor bound protein 2 [K04364]
* BRAF (103555338): B-Raf proto-oncogene, serine/threonine kinase [K04365; EC 2.7.11.1]
* RAF1 (103554541): Raf-1 proto-oncogene, serine/threonine kinase [K04366; EC 2.7.11.1]
* MAP2K1 (103549630): mitogen-activated protein kinase kinase 1 [K04368; EC 2.7.12.2]
* MAPK3 (103547261): mitogen-activated protein kinase 3 [K04371; EC 2.7.11.24]
* MAPK1 (103562408): mitogen-activated protein kinase 1 [K04371; EC 2.7.11.24]
* ATF4 (103565289): activating transcription factor 4 [K04374]
* ATF2 (103553756): activating transcription factor 2 [K04450]
* GNAO1 (103555391): G protein subunit alpha o1 [K04534]
* GNB1 (103567413): G protein subunit beta 1 [K04536]
* GNB2 (103555641): G protein subunit beta 2 [K04537]
* GNB4 (103551737): G protein subunit beta 4 [K04538]
* GNB5 (103548465): G protein subunit beta 5 [K04539]
* GNG3 (103558941): G protein subunit gamma 3 [K04540]
* GNG4 (103547680): G protein subunit gamma 4 [K04541]
* GNG5 (103557283): G protein subunit gamma 5 [K04542]
* GNG7 (139083771): guanine nucleotide-binding protein G(I)\/G(S)\/G(O) subunit gamma-7 [K04543]
* GNG8 (103542500): G protein subunit gamma 8 [K04544]
* GNG11 (103542169): G protein subunit gamma 11 [K04546]
* GNG13 (103565302): G protein subunit gamma 13 [K04547]
* GNGT1 (103568001): G protein subunit gamma transducin 1 [K04548]
* GNGT2 (103551067): G protein subunit gamma transducin 2 [K04549]
* GNAI1 (103552141): guanine nucleotide-binding protein G(i) subunit alpha-1-like [K04630]
* GNAI3 (103553052): G protein subunit alpha i3 [K04630]
* GNAI2 (103557343): G protein subunit alpha i2 [K04630]
* 103547036: neuroendocrine secretory protein 55 [K04632]
* 103565402: guanine nucleotide-binding protein G(s) subunit alpha [K04632]
* SLC6A3 (103567498): solute carrier family 6 member 3 [K05036]
* GRIN1 (103563588): glutamate ionotropic receptor NMDA type subunit 1 [K05208]
* GRIN2A (103555146): glutamate ionotropic receptor NMDA type subunit 2A [K05209]
* GRIN2B (103549904): glutamate ionotropic receptor NMDA type subunit 2B [K05210]
* GRIN2C (103546604): glutamate ionotropic receptor NMDA type subunit 2C [K05211]
* GRIN2D (103541380): glutamate ionotropic receptor NMDA type subunit 2D [K05212]
* GRIN3A (103552461): glutamate ionotropic receptor NMDA type subunit 3A [K05213]
* GRIN3B (139084055): glutamate receptor ionotropic, NMDA 3B isoform X1 [K05214]
* NPY (103549012): neuropeptide Y [K05232]
* CRH (103552470): corticotropin releasing hormone [K05256]
* CAMK4 (103550069): calcium/calmodulin dependent protein kinase IV [K05869; EC 2.7.11.17]
* CREB1 (103548908): cAMP responsive element binding protein 1 [K05870]
* HDAC1 (103552097): histone deacetylase 1 [K06067; EC 3.5.1.98]
* HDAC2 (103561341): histone deacetylase 2 [K06067; EC 3.5.1.98]
* PPP1CC (103541647): protein phosphatase 1 catalytic subunit gamma [K06269; EC 3.1.3.16]
* PPP1CB (103549472): protein phosphatase 1 catalytic subunit beta [K06269; EC 3.1.3.16]
* PPP1CA (103560150): protein phosphatase 1 catalytic subunit alpha [K06269; EC 3.1.3.16]
* SHC1 (103552865): SHC adaptor protein 1 [K06279]
* CAMKK2 (103541408): calcium/calmodulin dependent protein kinase kinase 2 [K07359; EC 2.7.11.17]
* GNB3 (103547020): G protein subunit beta 3 [K07825]
* GNG2 (103543306): guanine nucleotide-binding protein G(I)/G(S)/G(O) subunit gamma-2 [K07826]
* KRAS (103546629): KRAS proto-oncogene, GTPase [K07827]
* 139085032: GTPase KRas [K07827]
* NRAS (103552675): neuroblastoma RAS viral oncogene homolog [K07828]
* ADCY5 (103563830): adenylate cyclase 5 [K08045; EC 4.6.1.1]
* SLC18A2 (103554413): solute carrier family 18 member A2 [K08155]
* SLC18A1 (103561143): solute carrier family 18 member A1 [K08155]
* ARAF (103545299): serine/threonine-protein kinase A-Raf [K08845; EC 2.7.11.1]
* FOSB (103567008): FosB proto-oncogene, AP-1 transcription factor subunit [K09029]
* CREB5 (103549491): cyclic AMP-responsive element-binding protein 5 isoform X11 [K09047]
* CREB5 (103549839): cAMP responsive element binding protein 5 [K09047]
* CREB3L3 (103545804): cyclic AMP-responsive element-binding protein 3-like protein 3 [K09048]
* CREB3L4 (103555399): cAMP responsive element binding protein 3 like 4 [K09048]
* CREB3 (103560297): cAMP responsive element binding protein 3 [K09048]
* CREB3L2 (103564266): cAMP responsive element binding protein 3 like 2 [K09048]
* CREB3L1 (103566499): cAMP responsive element binding protein 3 like 1 [K09048]
* ATF6B (103563297): activating transcription factor 6 beta [K09049]
* 103543233: histone H2A-Bbd type 1-like [K11251]
* MACROH2A1 (103543405): core histone macro-H2A.1 [K11251]
* 103543494: histone H2A-Bbd type 2/3 [K11251]
* 103547604: histone H2A type 2-A [K11251]
* 103547608: histone H2A type 2-C [K11251]
* H2AC21 (103547610): histone H2A type 2-B [K11251]
* MACROH2A2 (103549382): core histone macro-H2A.2 [K11251]
* H2AZ2 (103554951): histone H2A.V [K11251]
* 103556151: histone H2A type 1-E [K11251]
* 103556153: histone H2A type 1-like [K11251]
* H2AZ1 (103560570): histone H2A.Z [K11251]
* H2AC25 (103560824): histone H2A type 3 [K11251]
* 103562039: histone H2A-Bbd type 1-like [K11251]
* 103563928: histone H2A type 1 [K11251]
* H2AC12 (103563929): histone H2A type 1-H-like [K11251]
* 103563931: histone H2A type 1-like [K11251]
* H2AL3 (103564491): histone H2A-Bbd type 1-like [K11251]
* 103565197: histone H2A type 1-D [K11251]
* 103565202: histone H2A type 1-E-like [K11251]
* 103565205: histone H2A type 1 [K11251]
* 103565208: histone H3.1-like [K11251, K11253]
* 103565440: histone H2A type 1-H [K11251]
* 103565442: histone H2A type 1-like [K11251]
* 103565448: histone H2A type 1-D [K11251]
* 103565454: histone H2A type 1-H-like [K11251]
* 103565456: histone H2A type 1-like [K11251]
* H2AJ (103565483): histone H2A.J [K11251]
* 139077284: histone H2A type 1-C [K11251]
* 139077288: histone H2A type 1-D [K11251]
* 139077434: histone H2A type 1 [K11251]
* 139081026: histone H2A-Bbd type 2\/3-like [K11251]
* H2AB1 (139081027): histone H2A-Bbd type 1 [K11251]
* 139081445: histone H2A type 2-A [K11251]
* H2AX (139083863): histone H2AX [K11251]
* 103539999: histone H2B type 2-F-like [K11252]
* 103541127: histone H2B type 1-like [K11252]
* 103542737: late histone H2B.L4-like [K11252]
* 103542738: late histone H2B.L4-like [K11252]
* 103547603: histone H2B type 2-E [K11252]
* H2BC21 (103547607): histone H2B type 2-E [K11252]
* 103556152: histone H2B type 1-B [K11252]
* 103556168: histone H2B type 1-A [K11252]
* 103560825: histone H2B type 3-B [K11252]
* 103560826: histone H2B type 3-A-like [K11252]
* 103563925: histone H2B type 1-B-like [K11252]
* H2BK1 (103564180): late histone H2B.L4-like [K11252]
* 103565188: histone H2B type 1 [K11252]
* 103565192: histone H2B type 1-M [K11252]
* 103565194: histone H2B type 1 [K11252]
* 103565198: histone H2B type 1-like [K11252]
* 103565199: histone H2B type 1 [K11252]
* 103565203: histone H2B type 2-E-like [K11252]
* 103565206: histone H2B type 1-L [K11252]
* 103565439: histone H2B type 1-B [K11252]
* 103565443: histone H2B type 1-B [K11252]
* 103565449: histone H2B type 2-E-like [K11252]
* 103565458: histone H2B 1/2 [K11252]
* 139073278: histone H2B type 1-M [K11252]
* 139077435: histone H2B type 1-K [K11252]
* 139077436: histone H2B type 1-C\/E\/F\/G\/I [K11252]
* 139080962: histone H2B type W-T-like [K11252]
* 139080967: histone H2B type W-T-like [K11252]
* 139081161: histone H2B type W-T-like [K11252]
* 139081417: histone H2B type W-T-like [K11252]
* 139081446: histone H2B type 2-E [K11252]
* 103540001: histone H3-like [K11253]
* H3-3B (103546590): H3 histone, family 3B [K11253]
* 103547606: histone H3 [K11253]
* 103555951: histone H3.3-like [K11253]
* 103556155: histone H3.1 [K11253]
* 103556158: histone H3.1 [K11253]
* H3-4 (103560823): histone H3.1 [K11253]
* 103562558: histone H3.3 [K11253]
* 103565196: histone H3.1-like [K11253]
* H3C10 (103565441): histone H3.1 [K11253]
* 103565451: histone H3.1 [K11253]
* H3-3A (103568021): histone H3.3 [K11253]
* 139073311: histone H3.1-like [K11253]
* 139077283: histone H3.1 [K11253]
* 139077285: histone H3.1 [K11253]
* 139077286: histone H3.1 [K11253]
* 139077287: histone H3.1 [K11253]
* 139081443: histone H3 [K11253]
* 139081444: histone H3 [K11253]
* H4C15 (103547605): histone H4 [K11254]
* 103556157: histone H4 [K11254]
* 103563926: histone H4 [K11254]
* 103565186: histone H4 [K11254]
* 103565193: histone H4 [K11254]
* 103565204: histone H4 [K11254]
* 103565207: histone H4 [K11254]
* 103565444: histone H4 [K11254]
* 103565445: histone H4 [K11254]
* H4C16 (103565482): histone H4 [K11254]
* 139073300: histone H4 [K11254]
* 139081442: histone H4 [K11254]
* HAT1 (103553126): histone acetyltransferase 1 [K11303; EC 2.3.1.48]
* HDAC3 (103550705): histone deacetylase 3 [K11404; EC 3.5.1.98]
* HDAC8 (103563223): histone deacetylase 8 isoform X1 [K11405; EC 3.5.1.98]
* HDAC5 (103551196): histone deacetylase 5 [K11406; EC 3.5.1.98]
* HDAC4 (103555986): histone deacetylase 4 [K11406; EC 3.5.1.98]
* HDAC6 (103544928): histone deacetylase 6 [K11407; EC 3.5.1.98]
* HDAC7 (103546792): histone deacetylase 7 [K11408; EC 3.5.1.98]
* HDAC9 (103547671): histone deacetylase 9 [K11409; EC 3.5.1.98]
* HDAC11 (103556786): histone deacetylase 11 [K11418; EC 3.5.1.98]
* SLC29A3 (103549402): solute carrier family 29 member 3 [K15014]
* SLC29A2 (103559590): solute carrier family 29 member 2 [K15014]
* SLC29A1 (103564895): solute carrier family 29 member 1 (Augustine blood group) [K15014]
* PPP1R1B (103550158): protein phosphatase 1 regulatory inhibitor subunit 1B [K15494]
* PDYN (103559768): prodynorphin [K15840]
* PKIA (103547399): cAMP-dependent protein kinase inhibitor alpha [K15985]
* SHC2 (103542441): SHC adaptor protein 2 [K17447]
* SHC3 (103552516): SHC adaptor protein 3 [K17448]
* SHC4 (103551857): SHC adaptor protein 4 [K17449]
* HDAC10 (103559484): histone deacetylase 10 [K18671; EC 3.5.1.98]

Name of this pathway: Alcoholism - Equus przewalskii (Przewalski's horse)
KEGG pathway epz05034
Class: Human Diseases > Substance dependence

Alcoholism, also called dependence on alcohol (ethanol), is a chronic relapsing disorder that is progressive and has serious detrimental health outcomes. As one of the primary mediators of the rewarding effects of alcohol, dopaminergic ventral tegmental area (VTA) projections to the nucleus accumbens (NAc) have been identified. Acute exposure to alcohol stimulates dopamine release into the NAc, which activates D1 receptors, stimulating PKA signaling and subsequent CREB-mediated gene expression, whereas chronic alcohol exposure leads to an adaptive downregulation of this pathway, in particular of CREB function. The decreased CREB function in the NAc may promote the intake of drugs of abuse to achieve an increase in reward and thus may be involved in the regulation of positive affective states of addiction. PKA signaling also affects NMDA receptor activity and may play an important role in neuroadaptation in response to chronic alcohol exposure.
